Viral life cycle - HIV-1 - Pseudomonas nitroreducens
KEGG pathway pnt03250
Organism: Pseudomonas nitroreducens (Prokaryotes > Bacteria > other Gammaproteobacteria > Pseudomonas)
Projected from a reference pathway through KEGG orthologs, so not all of it need apply to this organism.
Class: Genetic Information Processing > Information processing in viruses

[Genes]
- G5B91_22695: peptidylprolyl isomerase
